One subsystem of EMBL GEMs Sphingomonas echinoides ATCC 14820, a genome-scale metabolic model of Sphingomonas echinoides ATCC 14820: 3 reactions and 1 gene.
The model file names no subsystems; reactions are grouped by the subsystem or pathway that their identifiers have in BiGG, VMH, KEGG or MetaCyc, so a group may be only a fragment of its pathway.

- H2O + Mannotetraose → D-Mannose + Mannotriose (beta-1,4) in the cytosol. Mannase, encoded by WP_010406771.1.
- H2O + Mannotriose (beta-1,4) → D-Mannose + Mannobiose (beta-1,4) in the cytosol. Mannase, encoded by WP_010406771.1.
- H2O + Mannobiose (beta-1,4) → 2 D-Mannose in the cytosol. Mannase, encoded by WP_010406771.1.

Subsystem: Mannan Metabolism